Fatty acid activation in Variovorax soli NBRC 106424
Subsystem of EMBL GEMs Variovorax soli NBRC 106424, a genome-scale metabolic model of Variovorax soli NBRC 106424. It holds 3 reactions and 5 genes.
The model file names no subsystems; reactions are grouped by the subsystem or pathway that their identifiers have in BiGG, VMH, KEGG or MetaCyc, so a group may be only a fragment of its pathway.

reaction | equation | compartment | EC | gene rule | PMID
Fatty acid  CoA ligase  hexadecanoate | ATP + Coenzyme A + Hexadecanoate (n-C16:0) → AMP + Palmitoyl-CoA (n-C16:0CoA) + Diphosphate | cytosol | 6.2.1.3 | WP_068642272.1 or WP_068642331.1 or WP_068643832.1 or WP_068643982.1 or WP_068644271.1 | -
Fatty acid  CoA ligase  hexadecenoate | ATP + Coenzyme A + Hexadecenoate (n-C16:1) → AMP + Hexadecenoyl-CoA (n-C16:1CoA) + Diphosphate | cytosol | - | WP_068642272.1 or WP_068642331.1 or WP_068643832.1 | -
Fatty acid  CoA ligase  octadecenoate | ATP + Coenzyme A + Octadecenoate (n-C18:1) → AMP + Octadecenoyl-CoA (n-C18:1CoA) + Diphosphate | cytosol | - | WP_068642272.1 or WP_068642331.1 or WP_068643832.1 | -